N(7)-methylguanine-tRNA biosynthesis in Neptunomonas qingdaonensis

Class: tRNA modification. Proteins placed by automatic annotation (unreviewed entries).

Member: tRNA (guanine(46)-N(7))-methyltransferase (EC 2.1.1.33). Genes: trmB (SAMN05216175_101260, A0A1I2M0U7)
  guanosine(46) in tRNA + S-adenosyl-L-methionine = N(7)-methylguanosine(46) in tRNA + S-adenosyl-L-homocysteine [RHEA:42708]
